Organism: Brassica napus
Source: MapMan bin assignment (PLAZA 5.0)

Genes assigned to this bin (3):
- A03p37670
- C01p52640
- C03p45720

MapMan bin: Cell cycle organisation > DNA replication > initiation > GINS DNA replication fork maintenance complex > component PSF2
Identifier: 13.2.2.5.2
Parent bin: Cell cycle organisation > DNA replication > initiation > GINS DNA replication fork maintenance complex
